Organism: Streptomonospora litoralis. Proteins placed by automatic annotation (unreviewed entries).

Sub-pathway: CO(2) and formate from oxalate
Step 1 of 2: formyl-CoA transferase (EC 2.8.3.16). Genes: frc1 (EKD16_12160, A0A4P6Q122)
  formyl-CoA + oxalate = oxalyl-CoA + formate [RHEA:16545]

Pathway: oxalate degradation (metabolic intermediate degradation) in Streptomonospora litoralis.
